Clusters of the STRING functional association network
Organism: Halohasta litchfieldiae

Mixed, incl. Transposition, and N-6 DNA Methylase: SEI55600.1, SEI55606.1, SEI55632.1, SEI60131.1, SEI72644.1, SEI72658.1, SEI72682.1, SEI72700.1, SEI72722.1, SEI86737.1, SEI86755.1, SEI86773.1, SEI86793.1, SEI97539.1, SEJ02873.1, SEJ02915.1, SEJ02947.1, SEJ16159.1, SEJ16174.1, SEJ16193.1, SEJ21911.1, SEJ25341.1, SEJ25361.1, SEJ29290.1, SEJ29306.1, SEJ29320.1, SEJ31046.1, SEJ34029.1, SEJ39149.1
Transposition, and N-6 DNA Methylase: SEI55600.1, SEI55606.1, SEI55632.1, SEI60131.1, SEI86737.1, SEI86755.1, SEI86773.1, SEI86793.1, SEI97539.1, SEJ16159.1, SEJ16174.1, SEJ16193.1, SEJ21911.1, SEJ25341.1, SEJ25361.1, SEJ29290.1, SEJ29306.1, SEJ29320.1, SEJ31046.1, SEJ34029.1, SEJ39149.1
Transposition: SEI55600.1, SEI55606.1, SEI55632.1, SEI60131.1, SEI86737.1, SEI86755.1, SEI86773.1, SEI86793.1, SEI97539.1, SEJ21911.1, SEJ25341.1, SEJ25361.1, SEJ31046.1, SEJ34029.1, SEJ39149.1
Transposase IS605, OrfB, C-terminal: SEI60131.1, SEI97539.1, SEJ21911.1, SEJ25341.1, SEJ25361.1, SEJ31046.1, SEJ34029.1, SEJ39149.1
Transcription: tbp, SEI47663.1, rad25, SEI58887.1, SEI62532.1, tfb-2, SEI66156.1, tfe, spt5, SEI88644.1, nusA, rpoA2, SEI89942.1, SEI89965.1, SEI89985.1, rpoH, rpoD, rpoN, SEI93622.1, tbp-3, tfb-6, rpoL, tfb-8, tbp-5
Mixed, incl. Endonuclease activity: SEI72644.1, SEI72658.1, SEI72682.1, SEI72700.1, SEI72722.1
DNA-directed RNA polymerase, and Helicase-like, DEXD box c2 type: SEI47663.1, rad25, SEI58887.1, SEI62532.1, SEI66156.1, tfe, spt5, SEI88644.1, nusA, rpoA2, SEI89942.1, SEI89965.1, SEI89985.1, rpoH, rpoD, rpoN, SEI93622.1, rpoL
Mixed, incl. Transcription regulator IclR, N-terminal, and Transposase IS605, OrfB, C-terminal: SEJ21957.1, SEJ21976.1, SEJ21987.1, SEJ22009.1, SEJ22032.1
Mixed, incl. Ribonuclease H-like superfamily, and Winged helix-turn helix: SEI49701.1, SEI49707.1, SEI63404.1, SEI63425.1, SEI61258.1, SEI72735.1, SEI72764.1, SEI72788.1, SEI72805.1, SEI72835.1, SEJ05303.1, SEJ07398.1, SEJ07417.1, SEJ07448.1, SEJ07459.1, SEJ07484.1, SEJ07516.1, SEJ07534.1, SEJ07555.1, SEJ07569.1, SEJ07584.1, SEJ07605.1, SEJ07616.1, SEJ08692.1, SEJ11447.1, SEJ11462.1, SEJ11479.1, SEJ11081.1, SEJ11098.1, SEJ25253.1, SEJ32321.1, SEJ32341.1
Mixed, incl. Ribonuclease H-like superfamily, and Winged helix-turn helix: SEI49701.1, SEI49707.1, SEI63404.1, SEI63425.1, SEI61258.1, SEJ05303.1, SEJ07398.1, SEJ07417.1, SEJ07448.1, SEJ07459.1, SEJ07484.1, SEJ07516.1, SEJ07534.1, SEJ07555.1, SEJ07569.1, SEJ07584.1, SEJ07605.1, SEJ07616.1, SEJ08692.1, SEJ11447.1, SEJ11462.1, SEJ11479.1, SEJ11081.1, SEJ11098.1, SEJ25253.1, SEJ32321.1, SEJ32341.1
Mixed, incl. Ribonuclease H-like superfamily, and Winged helix-turn helix: SEJ07417.1, SEJ07448.1, SEJ07459.1, SEJ07484.1, SEJ07516.1, SEJ07534.1, SEJ07555.1, SEJ07569.1, SEJ07584.1, SEJ07605.1, SEJ07616.1, SEJ11447.1, SEJ11462.1, SEJ11479.1, SEJ25253.1, SEJ32321.1, SEJ32341.1
Mixed, incl. Ribonuclease H-like superfamily, and Double-strand break repair: SEJ07417.1, SEJ07448.1, SEJ07459.1, SEJ07484.1, SEJ07516.1, SEJ07534.1, SEJ07555.1, SEJ07569.1, SEJ07584.1, SEJ07605.1, SEJ07616.1
Mixed, incl. NurA domain, and DNA end binding: SEJ07555.1, SEJ07569.1, SEJ07584.1, SEJ07605.1, SEJ07616.1
DNA-directed RNA polymerase: rad25, SEI62532.1, SEI66156.1, tfe, SEI88644.1, rpoH, rpoD, rpoN, SEI93622.1, rpoL
Winged helix-turn helix, and DDE transposase sub-family: SEJ11447.1, SEJ11462.1, SEJ11479.1, SEJ32321.1, SEJ32341.1
Mixed, incl. MOSC domain, and Phosphoglycerate mutase family: SEI61258.1, SEJ05303.1, SEJ07398.1, SEJ08692.1, SEJ11081.1, SEJ11098.1
Mixed, incl. DNA methylase, and Winged helix DNA-binding domain superfamily: SEI72735.1, SEI72764.1, SEI72788.1, SEI72805.1, SEI72835.1
RNA polymerase, RBP11-like subunit, and RNA polymerase: rpoH, rpoD, rpoN, SEI93622.1, rpoL
Mixed, incl. Response to virus, and Resolvase, N terminal domain: SEJ18285.1, SEJ18320.1, SEJ18331.1, SEJ23344.1, SEJ23353.1, SEJ23372.1, SEJ23384.1, SEJ23401.1, SEJ23417.1, SEJ33562.1, SEJ33579.1, SEJ33597.1, SEJ33614.1, SEJ33631.1, SEJ33652.1, cas1, cas2
Response to virus, and Resolvase, N terminal domain: SEJ18285.1, SEJ18320.1, SEJ18331.1, SEJ33562.1, SEJ33579.1, SEJ33597.1, SEJ33614.1, SEJ33631.1, SEJ33652.1, cas1, cas2
Response to virus: SEJ33597.1, SEJ33614.1, SEJ33631.1, SEJ33652.1, cas1, cas2
Mixed, incl. Polymerase beta, nucleotidyltransferase, and PIN domain: SEJ23344.1, SEJ23353.1, SEJ23372.1, SEJ23384.1, SEJ23401.1, SEJ23417.1
Mostly uncharacterized, incl. Arsenite transport, and Sodium/solute symporter: SEI63026.1, SEI76131.1, SEI76152.1, SEI76184.1, SEI95388.1, SEI95431.1, SEI96978.1, SEI96994.1, SEI97013.1, SEI97651.1, SEI97665.1, SEI97692.1, SEI97816.1, SEJ05402.1, SEJ05420.1, SEJ05438.1, SEJ32776.1, SEJ32795.1, SEJ32811.1, SEJ32833.1, SEJ34814.1, SEJ34829.1, SEJ34843.1, SEJ34887.1, SEJ34898.1
Mixed, incl. Arsenite transport, and Bacterial PH domain: SEI63026.1, SEI76131.1, SEI76152.1, SEI76184.1, SEI95388.1, SEI95431.1, SEI96978.1, SEI96994.1, SEI97013.1, SEI97651.1, SEI97665.1, SEI97692.1, SEI97816.1, SEJ05402.1, SEJ05420.1, SEJ05438.1
Mixed, incl. Arsenite transport, and Zinc chaperone CobW-like, C-terminal: SEI95388.1, SEI95431.1, SEI97651.1, SEI97665.1, SEI97692.1, SEI97816.1
Mixed, incl. Bacterial PH domain, and ClpP/crotonase-like domain superfamily: SEI63026.1, SEI76131.1, SEI76152.1, SEI76184.1, SEJ05402.1, SEJ05420.1, SEJ05438.1
Mixed, incl. Virulence factor BrkB, and Aspartic-type peptidase activity: SEJ34814.1, SEJ34829.1, SEJ34843.1, SEJ34887.1, SEJ34898.1
Mixed, incl. Peptidase M50, and tRNA synthetases class I (M): SEI61821.1, SEI61842.1, lysS, SEI61919.1, SEI61939.1
Mostly uncharacterized, incl. Inorganic anion transmembrane transporter activity, and Sulfite exporter TauE/SafE: SEI95134.1, SEI95145.1, SEI95166.1, SEI95180.1, SEI95196.1, SEI95214.1, SEJ11377.1, SEJ19131.1, SEJ19185.1, SEJ19207.1, SEJ19232.1, SEJ19250.1, SEJ22097.1, SEJ22118.1, SEJ22193.1, SEJ22216.1
Mixed, incl. Sulfur compound transmembrane transporter activity, and Sulfite exporter TauE/SafE: SEJ11377.1, SEJ19131.1, SEJ19185.1, SEJ19207.1, SEJ19232.1, SEJ19250.1, SEJ22097.1, SEJ22118.1, SEJ22193.1, SEJ22216.1
Mixed, incl. Sulfite exporter TauE/SafE, and Methyltransferase type 11: SEJ11377.1, SEJ22097.1, SEJ22118.1, SEJ22193.1, SEJ22216.1
Mixed, incl. Sulfur compound transmembrane transporter activity, and Oxidoreductase molybdopterin binding domain: SEJ19131.1, SEJ19185.1, SEJ19207.1, SEJ19232.1, SEJ19250.1
Mixed, incl. Fluoride transmembrane transport, and Domain of unknown function DUF4397: SEI95134.1, SEI95145.1, SEI95166.1, SEI95180.1, SEI95196.1, SEI95214.1
Mixed, incl. N-alpha-acetyl diaminobutyric acid deacetylase-like, and ATP-grasp fold: SEI48852.1, SEI53636.1, SEI53649.1, SEI53663.1, SEI54089.1, dacZ, SEI54117.1, SEI53549.1, SEI53588.1, mat, SEI53629.1, SEI59523.1, SEI59536.1, SEI59566.1, SEI70796.1, SEI70813.1, SEI70833.1, SEI70857.1, SEI79502.1, SEJ08671.1, SEJ08709.1, SEJ08733.1, SEJ08829.1, SEJ08852.1, SEJ08870.1, SEJ09926.1, SEJ09970.1, SEJ09990.1, SEJ10014.1, SEJ11364.1
Mixed, incl. N-alpha-acetyl diaminobutyric acid deacetylase-like, and ATP-grasp fold: SEI48852.1, SEI54089.1, dacZ, SEI54117.1, SEI70796.1, SEI70813.1, SEI70833.1, SEI70857.1, SEI79502.1, SEJ08671.1, SEJ08709.1, SEJ08733.1, SEJ08829.1, SEJ08852.1, SEJ08870.1, SEJ09926.1, SEJ09970.1, SEJ09990.1, SEJ10014.1, SEJ11364.1
Mixed, incl. N-alpha-acetyl diaminobutyric acid deacetylase-like, and ATP-grasp fold, RimK-type: SEI48852.1, SEI54089.1, dacZ, SEI54117.1, SEI70796.1, SEI70813.1, SEI70833.1, SEI70857.1, SEI79502.1, SEJ08671.1, SEJ08709.1, SEJ08733.1, SEJ11364.1
N-alpha-acetyl diaminobutyric acid deacetylase-like, and ATP-grasp fold, RimK-type: SEI48852.1, SEI79502.1, SEJ08671.1, SEJ08733.1, SEJ11364.1
Mixed, incl. Rotamase, and S-adenosylmethionine metabolic process: SEI53636.1, SEI53649.1, SEI53663.1, SEI53549.1, SEI53588.1, mat, SEI53629.1
Nucleoside binding, and RNA polymerase Rpb1, domain 5: nusA, rpoA2, SEI89942.1, SEI89965.1, SEI89985.1
Mixed, incl. AsnC-type HTH domain, and Lrp/AsnC ligand binding domain: SEI49240.1, SEI49257.1, SEI49273.1, SEI49282.1, SEI49298.1, SEI49330.1, SEI49345.1, SEI52367.1, SEI52384.1, SEI52396.1, SEI53082.1, SEI53107.1, SEI53124.1, SEI67769.1, SEI66091.1, SEI66105.1, SEI66876.1, SEI66893.1, SEI66909.1, SEI66929.1, SEI66960.1, SEI66980.1, SEI76987.1, SEI79181.1, SEI83360.1, SEI89457.1, SEJ02963.1, SEJ06941.1, SEJ11783.1, SEJ15961.1, SEJ16921.1, SEJ17527.1, SEJ24704.1, SEJ24727.1, SEJ24743.1, SEJ36726.1, SEJ36692.1, SEJ36708.1
